MapMan bin: Protein translocation > mitochondrion > inner mitochondrion membrane TIM translocation system > dual-localized regulatory component PRAT3/B14.7
Species: Solanum lycopersicum
Database: MapMan bin assignment (MapMan store resource 539)
Identifier: 23.2.2.5
Parent bin: Protein translocation > mitochondrion > inner mitochondrion membrane TIM translocation system

Genes assigned to this bin (1):
- LOC101251044 (outer envelope pore protein 16-3, chloroplastic/mitochondrial)
